Organism: Pisum sativum
Source: MapMan bin assignment (PLAZA 5.0)

Genes assigned to this bin (1):
- Psat6g052200

MapMan bin: Protein homeostasis > ubiquitin-proteasome system > ubiquitin-fold protein deconjugation > RUB deconjugation > deneddylase activities > hydrolase (UCH1/2)
Identifier: 19.2.3.3.2.1
Parent bin: Protein homeostasis > ubiquitin-proteasome system > ubiquitin-fold protein deconjugation > RUB deconjugation > deneddylase activities
